Fatty acid biosynthesis in Stagnimonas aquatica

Class: Lipid metabolism. Proteins placed by automatic annotation (unreviewed entries).

Member: enoyl-[acyl-carrier-protein] reductase (NADH) (EC 1.3.1.9). Genes: ED208_09365 (A0A3N0VER2)
  a 2,3-saturated acyl-[ACP] + NAD(+) = a (2E)-enoyl-[ACP] + NADH + H(+) [RHEA:10240]
Member: beta-ketoacyl-[acyl-carrier-protein] synthase III (EC 2.3.1.180). Genes: fabH (ED208_03155, A0A3N0VLE7)
  malonyl-[ACP] + acetyl-CoA + H(+) = 3-oxobutanoyl-[ACP] + CO2 + CoA [RHEA:12080]
Member: 3-oxoacyl-[acyl-carrier-protein] reductase (EC 1.1.1.100). Genes: fabG (ED208_10875, A0A3N0VAI9)
  a (3R)-hydroxyacyl-[ACP] + NADP(+) = a 3-oxoacyl-[ACP] + NADPH + H(+) [RHEA:17397]
Member: beta-ketoacyl-[acyl-carrier-protein] synthase I (EC 2.3.1.41); beta-ketoacyl-[acyl-carrier-protein] synthase II (EC 2.3.1.179). Genes: fabF (ED208_10885, A0A3N0VA12)
  a fatty acyl-[ACP] + malonyl-[ACP] + H(+) = a 3-oxoacyl-[ACP] + holo-[ACP] + CO2 [RHEA:22836]
  (9Z)-hexadecenoyl-[ACP] + malonyl-[ACP] + H(+) = 3-oxo-(11Z)-octadecenoyl-[ACP] + holo-[ACP] + CO2 [RHEA:55040]
Other members. Genes: ED208_13940 (A0A3N0V4T7), ED208_13945 (A0A3N0V5H4), acpP (ED208_10880, A0A3N0VAE3), ED208_05580 (A0A3N0VGF1), ED208_03625 (A0A3N0VLI8)
